One subsystem of Gut microbiome atlas model msp_0204, a genome-scale metabolic model of Clostridia bacterium UC5.1-1D10 / [Clostridium] sp. CAG:505 / Firmicutes bacterium CAG:466 (metagenomic species pangenome msp_0204): 3 reactions.
The model file names no subsystems; reactions are grouped by the subsystem or pathway that their identifiers have in BiGG, VMH, KEGG or MetaCyc, so a group may be only a fragment of its pathway.

1. rxn03798, EC 2.8.3.1
   Acetate + Lactoyl-CoA ⇌ Acetyl-CoA + L-Lactate  (cytosol)

2. AMID5, EC 3.5.1.4
   H2O + Acrylamide → NH3 + Acrylate  (cytosol)

3. phenylacetonitrile aminohydrolase, EC 3.5.5.1
   NH3 + PACT → 2 H2O + H+ + Benzyl cyanide  (cytosol)

Subsystem: Styrene degradation